Organism: Marinobacter profundi. Proteins placed by automatic annotation (unreviewed entries).

Sub-pathway: CoA from (R)-pantothenate
Step 1 of 5: pantothenate kinase (EC 2.7.1.33). Genes: coaX (CLH61_18170, A0A2G1UG56)
  (R)-pantothenate + ATP = (R)-4'-phosphopantothenate + ADP + H(+) [RHEA:16373]
Step 3 of 5: phosphopantothenoylcysteine decarboxylase (EC 4.1.1.36); phosphopantothenate--cysteine ligase (CTP) (EC 6.3.2.5). Genes: coaBC (CLH61_14445, A0A2G1UI06)
  N-[(R)-4-phosphopantothenoyl]-L-cysteine + H(+) = (R)-4'-phosphopantetheine + CO2 [RHEA:16793]
  (R)-4'-phosphopantothenate + L-cysteine + CTP = N-[(R)-4-phosphopantothenoyl]-L-cysteine + CMP + diphosphate + H(+) [RHEA:19397]
Step 4 of 5: pantetheine-phosphate adenylyltransferase (EC 2.7.7.3). Genes: coaD (CLH61_14385, A0A2G1UI16)
  (R)-4'-phosphopantetheine + ATP + H(+) = 3'-dephospho-CoA + diphosphate [RHEA:19801]
Step 5 of 5: dephospho-CoA kinase (EC 2.7.1.24). Genes: coaE (CLH61_14010, A0A2G1UIX8)
  3'-dephospho-CoA + ATP = ADP + CoA + H(+) [RHEA:18245]

Pathway: coenzyme A biosynthesis (cofactor biosynthesis) in Marinobacter profundi.
